Organism: Micromonas commoda
Source: MapMan bin assignment (PLAZA 5.0)

Factor (1):
MCO13G429

Factor (1):
MCO11G345

Kinase (1):
MCO09G317

MapMan bin: Protein biosynthesis > ribosome biogenesis > small ribosomal subunit (SSU) > SSU processome > pre-40S ribosomal subunit nuclear export
Identifier: 17.1.3.2.2
Parent bin: Protein biosynthesis > ribosome biogenesis > small ribosomal subunit (SSU) > SSU processome
Child terms with annotated genes: Protein biosynthesis > ribosome biogenesis > small ribosomal subunit (SSU) > SSU processome > pre-40S ribosomal subunit nuclear export > export factor (Ltv1) (1); Protein biosynthesis > ribosome biogenesis > small ribosomal subunit (SSU) > SSU processome > pre-40S ribosomal subunit nuclear export > export factor (Dim2) (1); Protein biosynthesis > ribosome biogenesis > small ribosomal subunit (SSU) > SSU processome > pre-40S ribosomal subunit nuclear export > protein kinase (RIO2) (1)
